Pathway: Glycosaminoglycan biosynthesis - chondroitin sulfate / dermatan sulfate - Scylla paramamosain (green mud crab)
KEGG pathway sprm00532
Organism: Scylla paramamosain (green mud crab) (Eukaryotes > Animals > other Arthropods > Crustaceans)
Projected from a reference pathway through KEGG orthologs, so not all of it need apply to this organism.
Only part of this genome's gene assignments is listed here.
Class: Metabolism > Glycan biosynthesis and metabolism

Glycosaminoglycans (GAGs) are linear polysaccharide chains consisting of repeating disaccharide units and form proteglycans by covalently attaching to their core proteins. Chondroitin sulfate (CS) is a glycosaminoglycan with the disaccharide unit of beta-D-galactosamine (GalNAc) and beta-D-glucuronic acid (GlcA), and often modified with ester-linked sulfate at certain positions. Dermatan sulfate (DS) is a modified form of CS, in which a portion of D-glucuronate residues is epimerized to L-iduronates (IdoA). CS and DS are linked to serine residues in core proteins via a linkage tetrasaccharide formed by the transfer of xylose and three more residues. The assembly process of CS is initiated by transferring GalNAc residue to the linkage tetrasaccharide. The polymerization is catalyzed by bifunctional enzymes (chondroitin synthases) possessing both beta 1,3 glucuronosyltransferase and beta 1,4 N-acetylgalactosaminyltransferase activities. Chondroitin polymerization also requires the action of the chondroitin polymerizing factor. There are various O-sulfation patterns in CS and DS, where 4-O sulfation and 6-O sulfation of GalNAc and 2-O-sulfation of the uronic acids (GlcA / IdoA) are mainly found.

## Glycosaminoglycan biosynthesis, chondroitin sulfate backbone (module M00058, complete in this genome)
(1) (Gal)2 (GlcA)1 (Xyl)1 (Ser)1 => (Gal)2 (GalNAc)1 (GlcA)1 (Xyl)1 (Ser)1. Reaction R05929.
(2) (Gal)2 (GalNAc)1 (GlcA)1 (Xyl)1 (Ser)1 => (Gal)2 (GalNAc)1 (GlcA)2 (Xyl)1 (Ser)1. UDP-D-glucuronate + G00158 <=> UDP + G00159 (R05931, EC 2.4.1.226). Catalysed by chondroitin polymerizing factor: Chpf (135115515); chondroitin sulfate synthase: Chsy (135104433).
(3) (Gal)2 (GalNAc)1 (GlcA)2 (Xyl)1 (Ser)1 => (Gal)2 (GalNAc)2 (GlcA)2 (Xyl)1 (Ser)1. UDP-N-acetyl-D-galactosamine + G00159 <=> UDP + G00160 (R05932, EC 2.4.1.175). Catalysed by chondroitin polymerizing factor: Chpf; chondroitin sulfate synthase: Chsy.

## Further reactions
* [Protein]-L-serine => (Xyl)1 (Ser)1. UDP-D-xylose + [Protein]-L-serine <=> UDP + G00154 (R05925, EC 2.4.2.26). Catalysed by protein xylosyltransferase: oxt (135109167).

## Other genes on the map
* 135089585: carbohydrate sulfotransferase 11-like [K01017; EC 2.8.2.5]
* 135104319: carbohydrate sulfotransferase 11-like isoform X1 [K01017; EC 2.8.2.5]
* 135105916: carbohydrate sulfotransferase 11-like [K01017; EC 2.8.2.5]
* 135106645: carbohydrate sulfotransferase 11-like [K01017; EC 2.8.2.5]

## Modules complete in this genome
* Glycosaminoglycan biosynthesis, chondroitin sulfate backbone (M00058)
